Riboflavin metabolism - Aotus nancymaae (Ma's night monkey)
KEGG pathway anan00740
Organism: Aotus nancymaae (Ma's night monkey) (Eukaryotes > Animals > Mammals > Primates)
Derived from the reference map by orthology, which does not show that the pathway is active here.
Class: Metabolism > Metabolism of cofactors and vitamins

Reactions:
- Riboflavin => FMN. ATP + Riboflavin <=> ADP + FMN (R00549, EC 2.7.1.26). Catalysed by riboflavin kinase: 105719204, RFK (105732463).
- FMN => FAD. ATP + FMN <=> Diphosphate + FAD (R00161, EC 2.7.7.2). Catalysed by FAD synthetase: FLAD1 (105733698).
- FMN => Riboflavin. FMN + H2O <=> Riboflavin + Orthophosphate (R00548, EC 3.1.3.2). Catalysed by tartrate-resistant acid phosphatase type 5: ACP5 (105706085); lysosomal acid phosphatase: ACP2 (105717348).
- Riboflavin => Reduced riboflavin. Reduced riboflavin + NADP+ <=> Riboflavin + NADPH + H+ (R05707, EC 1.5.1.30). Catalysed by biliverdin reductase / flavin reductase: BLVRB (105723427).
- FAD => FMN. FAD + H2O <=> AMP + FMN (R00160, EC 3.6.1.9). Catalysed by ectonucleotide pyrophosphatase/phosphodiesterase family member 1/3: ENPP3 (105721307), ENPP1 (105732339).
- FAD => FADH2. FAD + NADPH + H+ <=> FADH2 + NADP+ (R09520, EC 1.5.1.30). Catalysed by biliverdin reductase / flavin reductase: BLVRB.
